Pyrimidine metabolism - Gordonia insulae
KEGG pathway gom00240
Organism: Gordonia insulae (Prokaryotes > Bacteria > Actinomycetota > Gordonia)
Derived from the reference map by orthology, which does not show that the pathway is active here.
Class: Metabolism > Nucleotide metabolism

## Pyrimidine deoxyribonucleotide biosynthesis, UDP => dTTP (module M00938, complete in this genome)
1) UDP => dUDP. dUDP + Thioredoxin disulfide + H2O <=> Thioredoxin + UDP (R02018, EC 1.17.4.1). Catalysed by ribonucleoside-diphosphate reductase alpha chain: nrdE (D7316_05400); ribonucleoside-diphosphate reductase beta chain: nrdB (D7316_02984), nrdF2 (D7316_05401).
2) dUDP <=> dUTP. ATP + dUDP <=> ADP + dUTP (R02331, EC 2.7.4.6). Catalysed by nucleoside-diphosphate kinase: ndkA (D7316_00570).
3) dUTP => dUMP. dUTP + H2O <=> dUMP + Diphosphate (R02100, EC 3.6.1.23). Catalysed by dUTP diphosphatase: dut (D7316_00772).
4) dUMP => dTMP. dUMP + 5,10-Methylenetetrahydrofolate <=> Dihydrofolate + dTMP (R02101, EC 2.1.1.45). Catalysed by thymidylate synthase: thyA (D7316_00698). Alternatively: 5,10-Methylenetetrahydrofolate + dUMP + NADPH + H+ <=> Tetrahydrofolate + dTMP + NADP+ (R06613, EC 2.1.1.148). Catalysed by thymidylate synthase (FAD): thyX (D7316_00708).
5) dTMP => dTDP. ATP + dTMP <=> ADP + dTDP (R02094, EC 2.7.4.9). Catalysed by dTMP kinase: tmk (D7316_05063).
6) dTDP <=> dTTP. ATP + dTDP <=> ADP + dTTP (R02093, EC 2.7.4.6). Catalysed by nucleoside-diphosphate kinase: ndkA.

## Pyrimidine ribonucleotide biosynthesis, UMP => UDP/UTP,CDP/CTP (module M00052, complete in this genome)
1) UMP <=> UDP. ATP + UMP <=> ADP + UDP (R00158, EC 2.7.4.22). Catalysed by uridylate kinase: pyrH (D7316_00628).
2) UDP <=> UTP. ATP + UDP <=> ADP + UTP (R00156, EC 2.7.4.6). Catalysed by nucleoside-diphosphate kinase: ndkA.
3) UTP => CTP. ATP + UTP + Ammonia <=> ADP + Orthophosphate + CTP (R00571, EC 6.3.4.2). Catalysed by CTP synthase: pyrG (D7316_01309). Alternatively: ATP + UTP + L-Glutamine + H2O <=> ADP + Orthophosphate + CTP + L-Glutamate (R00573, EC 6.3.4.2). Catalysed by CTP synthase: pyrG.
4) CTP <=> CDP. ATP + CDP <=> ADP + CTP (R00570, EC 2.7.4.6). Catalysed by nucleoside-diphosphate kinase: ndkA.

## Deoxyribonucleotide biosynthesis, ADP/GDP/CDP/UDP => dATP/dGTP/dCTP/dUTP (module M00053, complete in this genome)
1) ADP => dADP. dADP + Thioredoxin disulfide + H2O <=> Thioredoxin + ADP (R02017, EC 1.17.4.1). Catalysed by ribonucleoside-diphosphate reductase alpha chain: nrdE; ribonucleoside-diphosphate reductase beta chain: nrdB, nrdF2.
2) dADP => dATP. ATP + dADP <=> ADP + dATP (R01137, EC 2.7.4.6). Catalysed by nucleoside-diphosphate kinase: ndkA.
3) New starting compound: GDP => dGDP. dGDP + Thioredoxin disulfide + H2O <=> GDP + Thioredoxin (R02019, EC 1.17.4.1). Catalysed by ribonucleoside-diphosphate reductase alpha chain: nrdE; ribonucleoside-diphosphate reductase beta chain: nrdB, nrdF2.
4) dGDP => dGTP. ATP + dGDP <=> ADP + dGTP (R01857, EC 2.7.4.6). Catalysed by nucleoside-diphosphate kinase: ndkA.
5) New starting compound: CDP => dCDP. dCDP + Thioredoxin disulfide + H2O <=> Thioredoxin + CDP (R02024, EC 1.17.4.1). Catalysed by ribonucleoside-diphosphate reductase alpha chain: nrdE; ribonucleoside-diphosphate reductase beta chain: nrdB, nrdF2.
6) dCDP <=> dCTP. ATP + dCDP <=> ADP + dCTP (R02326, EC 2.7.4.6). Catalysed by nucleoside-diphosphate kinase: ndkA.
7) New starting compound: UDP => dUDP. Reaction R02018 (nrdE, nrdB, nrdF2), as in step 1 of module M00938.
8) dUDP <=> dUTP. Reaction R02331 (ndkA), as in step 2 of module M00938.

## De novo pyrimidine biosynthesis, glutamine (+ PRPP) => UMP (module M00051, partly present)
1) L-Glutamine => Carbamoyl phosphate. 2 ATP + L-Glutamine + HCO3- + H2O <=> 2 ADP + Orthophosphate + L-Glutamate + Carbamoyl phosphate (R00575, EC 6.3.5.5). Catalysed by carbamoyl-phosphate synthase large subunit: carB (D7316_00863); carbamoyl-phosphate synthase small subunit: carA (D7316_00862).
2) Carbamoyl phosphate => N-Carbamoyl-L-aspartate. Carbamoyl phosphate + L-Aspartate <=> Orthophosphate + N-Carbamoyl-L-aspartate (R01397, EC 2.1.3.2). Catalysed by aspartate carbamoyltransferase catalytic subunit: pyrB (D7316_00859).
3) N-Carbamoyl-L-aspartate <=> (S)-Dihydroorotate. (S)-Dihydroorotate + H2O <=> N-Carbamoyl-L-aspartate (R01993, EC 3.5.2.3). Catalysed by dihydroorotase: pyrC (D7316_00860).
4) (S)-Dihydroorotate <=> Orotate. (S)-Dihydroorotate + Quinone <=> Orotate + Hydroquinone (R01868, EC 1.3.5.2). Catalysed by dihydroorotate dehydrogenase: pyrD (D7316_00976).
5) Orotate + 5-Phospho-alpha-D-ribose 1-diphosphate <=> Orotidine 5'-phosphate. Orotidine 5'-phosphate + Diphosphate <=> Orotate + 5-Phospho-alpha-D-ribose 1-diphosphate (R01870, EC 2.4.2.10). Catalysed by orotate phosphoribosyltransferase: pyrE (D7316_04422).
6) Orotidine 5'-phosphate => UMP. Orotidine 5'-phosphate <=> UMP + CO2 (R00965, EC 4.1.1.23). Catalysed by orotidine-5'-phosphate decarboxylase: pyrF (D7316_00864).

## Further reactions
- 3-Ureidopropionate => beta-Alanine. 3-Ureidopropionate + H2O <=> beta-Alanine + CO2 + Ammonia (R00905, EC 3.5.1.6). Catalysed by beta-ureidopropionase / N-carbamoyl-L-amino-acid hydrolase: amaB (D7316_03137).
- (R)-3-Ureidoisobutyrate => (R)-3-Amino-2-methylpropanoate. (R)-3-Ureidoisobutyrate + H2O <=> (R)-3-Amino-2-methylpropanoate + CO2 + Ammonia (R04666, EC 3.5.1.6). Catalysed by beta-ureidopropionase / N-carbamoyl-L-amino-acid hydrolase: amaB.
- Uracil => UMP. UMP + Diphosphate <=> Uracil + 5-Phospho-alpha-D-ribose 1-diphosphate (R00966, EC 2.4.2.9). Catalysed by uracil phosphoribosyltransferase: upp_1 (D7316_01199), upp_2 (D7316_01475); pyrimidine operon attenuation protein / uracil phosphoribosyltransferase: pyrR (D7316_00858).
- UMP => Uridine. UMP + H2O <=> Uridine + Orthophosphate (R00963, EC 3.1.3.5). Catalysed by 5'-nucleotidase: nagD_2 (D7316_02906).
- dUMP => dUDP. ATP + dUMP <=> ADP + dUDP (R02098, EC 2.7.4.9). Catalysed by dTMP kinase: tmk.
- dUMP => Deoxyuridine. dUMP + H2O <=> Deoxyuridine + Orthophosphate (R02102, EC 3.1.3.5). Catalysed by 5'-nucleotidase: nagD_2.
- Deoxyuridine => dUMP. ATP + Deoxyuridine <=> ADP + dUMP (R02099, EC 2.7.1.21). Catalysed by thymidine kinase: tdk (D7316_00486).
- Deoxyuridine <=> Uracil. Deoxyuridine + Orthophosphate <=> Uracil + 2-Deoxy-D-ribose 1-phosphate (R02484, EC 2.4.2.4). Catalysed by thymidine phosphorylase: deoA (D7316_01480).
- dTMP => Thymidine. dTMP + H2O <=> Thymidine + Orthophosphate (R01569, EC 3.1.3.5). Catalysed by 5'-nucleotidase: nagD_2.
- Thymidine => dTMP. ATP + Thymidine <=> ADP + dTMP (R01567, EC 2.7.1.21). Catalysed by thymidine kinase: tdk.
- Thymidine <=> Thymine + 2-Deoxy-D-ribose 1-phosphate. Thymidine + Orthophosphate <=> Thymine + 2-Deoxy-D-ribose 1-phosphate (R01570, EC 2.4.2.4). Catalysed by thymidine phosphorylase: deoA.
- dTTP => dTMP. dTTP + H2O <=> dTMP + Diphosphate (R11323, EC 3.6.1.9, 3.6.1.-). Catalysed by nucleoside triphosphate diphosphatase: mazG (D7316_01688); nucleoside triphosphate pyrophosphatase: D7316_01428.
- UTP => UMP. UTP + H2O <=> UMP + Diphosphate (R00662, EC 3.6.1.9, 3.6.1.-). Catalysed by nucleoside triphosphate diphosphatase: mazG; nucleoside triphosphate pyrophosphatase: D7316_01428.
- CTP => CMP. CTP + H2O <=> CMP + Diphosphate (R00515, EC 3.6.1.9, 3.6.1.-). Catalysed by nucleoside triphosphate diphosphatase: mazG; nucleoside triphosphate pyrophosphatase: D7316_01428.
- Cytosine => Uracil. Cytosine + H2O <=> Uracil + Ammonia (R00974, EC 3.5.4.1). Catalysed by cytosine/creatinine deaminase: codA_1 (D7316_01141); cytosine/creatinine deaminase: tadA_2 (D7316_05299).
- CMP => Cytidine. CMP + H2O <=> Cytidine + Orthophosphate (R00511, EC 3.1.3.5). Catalysed by 5'-nucleotidase: nagD_2.
- CMP <=> CDP. ATP + CMP <=> ADP + CDP (R00512, EC 2.7.4.25). Catalysed by CMP/dCMP kinase: cmk_1 (D7316_01302).
- dCMP => Deoxycytidine. dCMP + H2O <=> Deoxycytidine + Orthophosphate (R01664, EC 3.1.3.5). Catalysed by 5'-nucleotidase: nagD_2.
- dCMP <=> dCDP. ATP + dCMP <=> ADP + dCDP (R01665, EC 2.7.4.25). Catalysed by CMP/dCMP kinase: cmk_1.
- 2'-Deoxy-5-hydroxymethylcytidine-5'-diphosphate => 2'-Deoxy-5-hydroxymethylcytidine-5'-triphosphate. 2'-Deoxy-5-hydroxymethylcytidine-5'-diphosphate + ATP <=> 2'-Deoxy-5-hydroxymethylcytidine-5'-triphosphate + ADP (R00139, EC 2.7.4.6). Catalysed by nucleoside-diphosphate kinase: ndkA.
- Deoxycytidine => Deoxyuridine. Deoxycytidine + H2O <=> Deoxyuridine + Ammonia (R02485, EC 3.5.4.5). Catalysed by cytidine deaminase: cdd (D7316_01481).
- dCTP => dUTP. dCTP + H2O <=> dUTP + Ammonia (R02325, EC 3.5.4.13). Catalysed by dCTP deaminase: dcd (D7316_04179).
- Cytidine => Uridine. Cytidine + H2O <=> Uridine + Ammonia (R01878, EC 3.5.4.5). Catalysed by cytidine deaminase: cdd.
- 5-Methylcytosine => Thymine. 5-Methylcytosine + H2O <=> Thymine + Ammonia (R01411, EC 3.5.4.1). Catalysed by cytosine/creatinine deaminase: codA_1; cytosine/creatinine deaminase: tadA_2.

## Modules complete in this genome
- Pyrimidine ribonucleotide biosynthesis, UMP => UDP/UTP,CDP/CTP (M00052)
- Deoxyribonucleotide biosynthesis, ADP/GDP/CDP/UDP => dATP/dGTP/dCTP/dUTP (M00053)
- Pyrimidine deoxyribonucleotide biosynthesis, UDP => dTTP (M00938)
